Exopolysaccharide biosynthesis - Clostridium tagluense
KEGG pathway ctag00543
Organism: Clostridium tagluense (Prokaryotes > Bacteria > Clostridia > Clostridium)
The steps and any description are KEGG's general ones. This genome's genes are matched to them by orthology.
Class: Metabolism > Glycan biosynthesis and metabolism

Extracellular polysaccharides or exopolysaccharides (EPS) are diverse macromolecules synthesized by microorganisms and secreted into the surrounding environment. Major parts of biofilms for bacterial communities are formed by exopolysaccharides, such as colonic acid, alginate, Psl polysaccharide, poly-N-acetyl-glucosamine and vibrio polysaccharide. Other examples of EPSs include amylovoran and stewartan in plant-pathogenic bacteria, as well as industrially used xanthan.

## Genes
* LL095_00845: undecaprenyl/decaprenyl-phosphate alpha-N-acetylglucosaminyl 1-phosphate transferase [K02851; EC 2.7.8.33, 2.7.8.35]
* LL095_06975: MBOAT family protein [K19294]
* cysE (LL095_01130): serine O-acetyltransferase [K00640; EC 2.3.1.30]
